AGORA2 Enterococcus faecium ERR2221309: Galactose metabolism
Organism: Enterococcus faecium ERR2221309
10 reactions and 14 genes.

reaction | equation | compartment | EC | gene rule | PMID
6-phospho-beta-galactosidase | H2O + Lactose 6-phosphate ⇌ 6-Phospho-D-galactose + D-glucose | cytosol | 3.2.1.85 | - | -
6-phospho-beta-galactosidase | H2O + Lactose 6-phosphate ⇌ 6-Phospho-D-galactose + beta D-glucose | cytosol | 3.2.1.85 | ERR2221309.contigs.RAST.CDS.634 or ERR2221309.contigs.RAST.CDS.1064 | -
galactose-6-phosphate isomerase | 6-Phospho-D-galactose ⇌ D-Tagatose 6-phosphate | cytosol | 5.3.1.26 | ERR2221309.contigs.RAST.CDS.640 or ERR2221309.contigs.RAST.CDS.639 | -
b-galactosidase | H2O + Lactose → D-Galactose + D-glucose | cytosol | 3.2.1.23 | ERR2221309.contigs.RAST.CDS.1243 or ERR2221309.contigs.RAST.CDS.1242 | -
Galactokinase | ATP + D-Galactose → ADP + D-galactopyranose 1-phosphate + H+ | cytosol | 2.7.1.6 | ERR2221309.contigs.RAST.CDS.2610 | -
Galactose-1-Phosphate Uridylyltransferase | D-galactopyranose 1-phosphate + H+ + UTP ⇌ Diphosphate + UDP-D-galactose(2-) | cytosol | 2.7.7.10, 2.7.7.64 | ERR2221309.contigs.RAST.CDS.714 | -
UDPglucose 4-Epimerase | UDPglucose ⇌ UDP-D-galactose(2-) | cytosol | 5.1.3.2 | ERR2221309.contigs.RAST.CDS.371 or ERR2221309.contigs.RAST.CDS.715 | -
UDPglucose-Hexose-1-Phosphate Uridylyltransferase | D-galactopyranose 1-phosphate + UDPglucose ⇌ D-Glucose 1-phosphate + UDP-D-galactose(2-) | cytosol | 2.7.7.12 | - | -
UTP-Glucose-1-Phosphate Uridylyltransferase | D-Glucose 1-phosphate + H+ + UTP ⇌ Diphosphate + UDPglucose | cytosol | 2.7.7.9 | ERR2221309.contigs.RAST.CDS.1207 or ERR2221309.contigs.RAST.CDS.2427 | -
Tagatose-bisphosphate aldolase | D-Tagatose 1,6-biphosphate ⇌ Dihydroxyacetone phosphate + Glyceraldehyde 3-phosphate | cytosol | 4.1.2.40 | ERR2221309.contigs.RAST.CDS.353 or ERR2221309.contigs.RAST.CDS.637 | -

Genes: ERR2221309.contigs.RAST.CDS.634, ERR2221309.contigs.RAST.CDS.1064, ERR2221309.contigs.RAST.CDS.640, ERR2221309.contigs.RAST.CDS.639, ERR2221309.contigs.RAST.CDS.2610, ERR2221309.contigs.RAST.CDS.714, ERR2221309.contigs.RAST.CDS.1207, ERR2221309.contigs.RAST.CDS.2427, ERR2221309.contigs.RAST.CDS.1243, ERR2221309.contigs.RAST.CDS.1242, ERR2221309.contigs.RAST.CDS.353, ERR2221309.contigs.RAST.CDS.637, ERR2221309.contigs.RAST.CDS.371, ERR2221309.contigs.RAST.CDS.715